EMBL GEMs Pararhizobium antarcticum 59: Galactose metabolism
Organism: Pararhizobium antarcticum 59
3 reactions and 1 gene.
The model file names no subsystems; reactions are grouped by the subsystem or pathway that their identifiers have in BiGG, VMH, KEGG or MetaCyc, so a group may be only a fragment of its pathway.

1. Galactose 1 phosphate uridylyltransferase (GALT), EC 2.7.7.64
   Alpha-D-Galactose 1-phosphate + H+ + UTP <-> Diphosphate + UDPgalactose  (cytosol)

2. Beta-glucuronidase (tryptophanyl) (GLCAASE3)
   H2O + Tryptophanyl-beta-D-glucuronide -> D-Glucuronate + H+ + L-Tryptophan  (cytosol)
   Genes: WP_071830980.1

3. Glucuronosyltransferase (tryptophanyl) (GLCURT)
   L-Tryptophan + UDP-D-glucuronate <-> UDP + Tryptophanyl-beta-D-glucuronide  (cytosol)